Organism: Coffea canephora
Source: MapMan bin assignment (PLAZA 5.0)

Genes assigned to this bin (1):
- Cc00_g22310

MapMan bin: Secondary metabolism > terpenoids > cycloartenol biosynthesis > squalene synthase
Identifier: 9.1.5.1
Parent bin: Secondary metabolism > terpenoids > cycloartenol biosynthesis
